# Protein homeostasis > proteolysis > serine-type peptidase activities > S8-class protease (subtilisin) families > protease (SBT6.2)

Organism: Ceratophyllum demersum
Source: MapMan bin assignment (PLAZA 5.0)

Genes assigned to this bin (1):
- CDE08G0131

Identifier: 19.4.2.1.7
Parent bin: Protein homeostasis > proteolysis > serine-type peptidase activities > S8-class protease (subtilisin) families
